A KEGG organism pathway
Organism: Callithrix jacchus (white-tufted-ear marmoset) (Eukaryotes > Animals > Mammals > Primates)
The steps and any description are KEGG's general ones. This genome's genes are matched to them by orthology.

[Reaction sequence 1]
(1) Uracil <=> 5,6-Dihydrouracil. 5,6-Dihydrouracil + NADP+ <=> Uracil + NADPH + H+ (R00978, EC 1.3.1.2). Catalysed by dihydropyrimidine dehydrogenase (NADP+): DPYD (100399327).
(2) 5,6-Dihydrouracil <=> 3-Ureidopropionate. 5,6-Dihydrouracil + H2O <=> 3-Ureidopropionate (R02269, EC 3.5.2.2). Catalysed by dihydropyrimidinase: DPYS (100394563).
(3) 3-Ureidopropionate => beta-Alanine. 3-Ureidopropionate + H2O <=> beta-Alanine + CO2 + Ammonia (R00905, EC 3.5.1.6). Catalysed by beta-ureidopropionase: UPB1 (100415532).
(4) New starting compound: Thymine <=> (R)-5,6-Dihydrothymine. (R)-5,6-Dihydrothymine + NADP+ <=> Thymine + NADPH + H+ (R01415, EC 1.3.1.2). Catalysed by dihydropyrimidine dehydrogenase (NADP+): DPYD.
(5) (R)-5,6-Dihydrothymine <=> (R)-3-Ureidoisobutyrate. (R)-5,6-Dihydrothymine + H2O <=> (R)-3-Ureidoisobutyrate (R03055, EC 3.5.2.2). Catalysed by dihydropyrimidinase: DPYS.
(6) (R)-3-Ureidoisobutyrate => (R)-3-Amino-2-methylpropanoate. (R)-3-Ureidoisobutyrate + H2O <=> (R)-3-Amino-2-methylpropanoate + CO2 + Ammonia (R04666, EC 3.5.1.6). Catalysed by beta-ureidopropionase: UPB1.

[Reaction sequence 2]
(1) UDP => dUDP. dUDP + Thioredoxin disulfide + H2O <=> Thioredoxin + UDP (R02018, EC 1.17.4.1). Catalysed by ribonucleoside-diphosphate reductase subunit M1: RRM1 (100385488); ribonucleoside-diphosphate reductase subunit M2: RRM2 (100409431), RRM2B (100406418).
(2) dUDP <=> dUTP. ATP + dUDP <=> ADP + dUTP (R02331, EC 2.7.4.6). Catalysed by nucleoside-diphosphate kinase: NME6 (100409794), NME4 (100393455), NME3 (100414322), NME7 (100414726), NME1 (100406584), NME2 (100534596); adenylate/nucleoside-diphosphate kinase: AK9 (100396519).
(3) dUTP => dUMP. dUTP + H2O <=> dUMP + Diphosphate (R02100, EC 3.6.1.23). Catalysed by dUTP diphosphatase: DUT (100390771).
(4) dUMP => dTMP. dUMP + 5,10-Methylenetetrahydrofolate <=> Dihydrofolate + dTMP (R02101, EC 2.1.1.45). Catalysed by thymidylate synthase: TYMS (100389475).
(5) dTMP => dTDP. ATP + dTMP <=> ADP + dTDP (R02094, EC 2.7.4.9). Catalysed by dTMP kinase: DTYMK (100397770).
(6) dTDP <=> dTTP. ATP + dTDP <=> ADP + dTTP (R02093, EC 2.7.4.6). Catalysed by nucleoside-diphosphate kinase: NME6, NME4, NME3, NME7, NME1, NME2; adenylate/nucleoside-diphosphate kinase: AK9.

[Reaction sequence 3]
(1) UMP <=> UDP. ATP + UMP <=> ADP + UDP (R00158, EC 2.7.4.14). Catalysed by UMP-CMP kinase: CMPK1 (100386422); UMP-CMP kinase 2, mitochondrial: CMPK2 (100410513).
(2) UDP <=> UTP. ATP + UDP <=> ADP + UTP (R00156, EC 2.7.4.6). Catalysed by nucleoside-diphosphate kinase: NME6, NME4, NME3, NME7, NME1, NME2; adenylate/nucleoside-diphosphate kinase: AK9.
(3) UTP => CTP. ATP + UTP + Ammonia <=> ADP + Orthophosphate + CTP (R00571, EC 6.3.4.2). Catalysed by CTP synthase: CTPS1 (100409151), CTPS2 (100412943). Alternatively: ATP + UTP + L-Glutamine + H2O <=> ADP + Orthophosphate + CTP + L-Glutamate (R00573, EC 6.3.4.2). Catalysed by CTP synthase: CTPS1, CTPS2.
(4) CTP <=> CDP. ATP + CDP <=> ADP + CTP (R00570, EC 2.7.4.6). Catalysed by nucleoside-diphosphate kinase: NME6, NME4, NME3, NME7, NME1, NME2; adenylate/nucleoside-diphosphate kinase: AK9.

[Reaction sequence 4]
(1) ADP => dADP. dADP + Thioredoxin disulfide + H2O <=> Thioredoxin + ADP (R02017, EC 1.17.4.1). Catalysed by ribonucleoside-diphosphate reductase subunit M1: RRM1; ribonucleoside-diphosphate reductase subunit M2: RRM2, RRM2B.
(2) dADP => dATP. ATP + dADP <=> ADP + dATP (R01137, EC 2.7.4.6). Catalysed by nucleoside-diphosphate kinase: NME6, NME4, NME3, NME7, NME1, NME2; adenylate/nucleoside-diphosphate kinase: AK9.
(3) New starting compound: GDP => dGDP. dGDP + Thioredoxin disulfide + H2O <=> GDP + Thioredoxin (R02019, EC 1.17.4.1). Catalysed by ribonucleoside-diphosphate reductase subunit M1: RRM1; ribonucleoside-diphosphate reductase subunit M2: RRM2, RRM2B.
(4) dGDP => dGTP. ATP + dGDP <=> ADP + dGTP (R01857, EC 2.7.4.6). Catalysed by nucleoside-diphosphate kinase: NME6, NME4, NME3, NME7, NME1, NME2; adenylate/nucleoside-diphosphate kinase: AK9.
(5) New starting compound: CDP => dCDP. dCDP + Thioredoxin disulfide + H2O <=> Thioredoxin + CDP (R02024, EC 1.17.4.1). Catalysed by ribonucleoside-diphosphate reductase subunit M1: RRM1; ribonucleoside-diphosphate reductase subunit M2: RRM2, RRM2B.
(6) dCDP <=> dCTP. ATP + dCDP <=> ADP + dCTP (R02326, EC 2.7.4.6). Catalysed by nucleoside-diphosphate kinase: NME6, NME4, NME3, NME7, NME1, NME2; adenylate/nucleoside-diphosphate kinase: AK9.
(7) New starting compound: UDP => dUDP. Reaction R02018 (RRM1, RRM2, RRM2B), as in step 1 of reaction sequence 2.
(8) dUDP <=> dUTP. Reaction R02331 (NME6, NME4, NME3, NME7, NME1, NME2, AK9), as in step 2 of reaction sequence 2.

[Reaction sequence 5]
(1) L-Glutamine => Carbamoyl phosphate. 2 ATP + L-Glutamine + HCO3- + H2O <=> 2 ADP + Orthophosphate + L-Glutamate + Carbamoyl phosphate (R00575, EC 6.3.5.5). Catalysed by carbamoyl-phosphate synthase / aspartate carbamoyltransferase / dihydroorotase: CAD (100405052).
(2) Carbamoyl phosphate => N-Carbamoyl-L-aspartate. Carbamoyl phosphate + L-Aspartate <=> Orthophosphate + N-Carbamoyl-L-aspartate (R01397, EC 2.1.3.2). Catalysed by carbamoyl-phosphate synthase / aspartate carbamoyltransferase / dihydroorotase: CAD.
(3) N-Carbamoyl-L-aspartate <=> (S)-Dihydroorotate. (S)-Dihydroorotate + H2O <=> N-Carbamoyl-L-aspartate (R01993, EC 3.5.2.3). Catalysed by carbamoyl-phosphate synthase / aspartate carbamoyltransferase / dihydroorotase: CAD.
(4) (S)-Dihydroorotate <=> Orotate. (S)-Dihydroorotate + Quinone <=> Orotate + Hydroquinone (R01868, EC 1.3.5.2). Catalysed by dihydroorotate dehydrogenase: DHODH (100407885).
(5) Orotate + 5-Phospho-alpha-D-ribose 1-diphosphate <=> Orotidine 5'-phosphate. Orotidine 5'-phosphate + Diphosphate <=> Orotate + 5-Phospho-alpha-D-ribose 1-diphosphate (R01870, EC 2.4.2.10). Catalysed by uridine monophosphate synthetase: UMPS (100395639).
(6) Orotidine 5'-phosphate => UMP. Orotidine 5'-phosphate <=> UMP + CO2 (R00965, EC 4.1.1.23). Catalysed by uridine monophosphate synthetase: UMPS.

[Further reactions]
UMP => Uridine. UMP + H2O <=> Uridine + Orthophosphate (R00963, EC 3.1.3.5). Catalysed by 5'-nucleotidase: NT5C1B (100394073), NT5C2 (100402763), NT5M (103793048), NT5C (100392183), NT5C1A (100399819), NT5DC4 (100412538); 5'-nucleotidase: NT5E (100413654).
Uridine => UMP. ATP + Uridine <=> ADP + UMP (R00964, EC 2.7.1.48). Catalysed by uridine kinase: UCK1 (100404224), UCK2 (100415324), UCKL1 (100401486).
Uridine => UMP. UTP + Uridine <=> UDP + UMP (R00967). Catalysed by uridine kinase: UCK1, UCK2, UCKL1.
Uridine => UMP. GTP + Uridine <=> GDP + UMP (R00968, EC 2.7.1.48). Catalysed by uridine kinase: UCK1, UCK2, UCKL1.
Uridine => UMP. ITP + Uridine <=> IDP + UMP (R00970). Catalysed by uridine kinase: UCK1, UCK2, UCKL1.
Uridine <=> Uracil. Uridine + Orthophosphate <=> Uracil + alpha-D-Ribose 1-phosphate (R01876, EC 2.4.2.3). Catalysed by uridine phosphorylase: UPP2 (100415236), UPP1 (100396790).
Uridine => UMP. dGTP + Uridine <=> dGDP + UMP (R01880). Catalysed by uridine kinase: UCK1, UCK2, UCKL1.
Uridine => UMP. dTTP + Uridine <=> dTDP + UMP (R02097). Catalysed by uridine kinase: UCK1, UCK2, UCKL1.
Uridine => UMP. dCTP + Uridine <=> dCDP + UMP (R02327). Catalysed by uridine kinase: UCK1, UCK2, UCKL1.
Uridine => UMP. dUTP + Uridine <=> dUDP + UMP (R02332). Catalysed by uridine kinase: UCK1, UCK2, UCKL1.
UDP => UMP. UDP + H2O <=> UMP + Orthophosphate (R00155, EC 3.6.1.5, 3.6.1.6). Catalysed by apyrase: ENTPD8 (100386711), ENTPD3 (100399270); ectonucleoside triphosphate diphosphohydrolase 5/6: ENTPD5 (100394992), ENTPD6 (100412828); soluble calcium-activated nucleotidase 1: CANT1 (100402589); ectonucleoside triphosphate diphosphohydrolase 4: ENTPD4 (100395619).
dUMP => dUDP. ATP + dUMP <=> ADP + dUDP (R02098, EC 2.7.4.9). Catalysed by dTMP kinase: DTYMK.
dUMP => Deoxyuridine. dUMP + H2O <=> Deoxyuridine + Orthophosphate (R02102, EC 3.1.3.5, 3.1.3.89). Catalysed by 5'-nucleotidase: NT5C1B, NT5C2, NT5M, NT5C, NT5C1A, NT5DC4; 5'-deoxynucleotidase: HDDC2 (100389997); 5'-nucleotidase: NT5E.
Deoxyuridine => dUMP. ATP + Deoxyuridine <=> ADP + dUMP (R02099, EC 2.7.1.21). Catalysed by thymidine kinase: TK2 (100398446), TK1 (100405362).
Deoxyuridine <=> Uracil. Deoxyuridine + Orthophosphate <=> Uracil + 2-Deoxy-D-ribose 1-phosphate (R02484, EC 2.4.2.3, 2.4.2.4). Catalysed by uridine phosphorylase: UPP2, UPP1; thymidine phosphorylase: TYMP (100400231).
dTMP => Thymidine. dTMP + H2O <=> Thymidine + Orthophosphate (R01569, EC 3.1.3.5, 3.1.3.89). Catalysed by 5'-nucleotidase: NT5C1B, NT5C2, NT5M, NT5C, NT5C1A, NT5DC4; 5'-deoxynucleotidase: HDDC2; 5'-nucleotidase: NT5E.
Thymidine => dTMP. ATP + Thymidine <=> ADP + dTMP (R01567, EC 2.7.1.21). Catalysed by thymidine kinase: TK2, TK1.
Thymidine <=> Thymine + 2-Deoxy-D-ribose 1-phosphate. Thymidine + Orthophosphate <=> Thymine + 2-Deoxy-D-ribose 1-phosphate (R01570, EC 2.4.2.4). Catalysed by thymidine phosphorylase: TYMP.
dTDP => dTMP. dTDP + H2O <=> dTMP + Orthophosphate (R02092, EC 3.6.1.5). Catalysed by apyrase: ENTPD8, ENTPD3.
dTTP => dTDP. dTTP + H2O <=> dTDP + Orthophosphate (R02095, EC 3.6.1.5). Catalysed by apyrase: ENTPD8, ENTPD3.
dTTP => dTMP. dTTP + H2O <=> dTMP + Diphosphate (R11323, EC 3.6.1.9, 3.6.1.-). Catalysed by ectonucleotide pyrophosphatase/phosphodiesterase family member 1/3: ENPP3 (100411761), ENPP1 (100412115); putative bifunctional nucleoside triphosphate pyrophosphatase / methyltransferase: 100387365, 128930662.
UTP => UDP. UTP + H2O <=> UDP + Orthophosphate (R00159, EC 3.6.1.5). Catalysed by apyrase: ENTPD8, ENTPD3.
UTP => UMP. UTP + H2O <=> UMP + Diphosphate (R00662, EC 3.6.1.9, 3.6.1.-). Catalysed by ectonucleotide pyrophosphatase/phosphodiesterase family member 1/3: ENPP3, ENPP1; putative bifunctional nucleoside triphosphate pyrophosphatase / methyltransferase: 100387365, 128930662.
CTP => CMP. CTP + H2O <=> CMP + Diphosphate (R00515, EC 3.6.1.9, 3.6.1.-). Catalysed by ectonucleotide pyrophosphatase/phosphodiesterase family member 1/3: ENPP3, ENPP1; putative bifunctional nucleoside triphosphate pyrophosphatase / methyltransferase: 100387365, 128930662.
Cytidine => CMP. ATP + Cytidine <=> ADP + CMP (R00513, EC 2.7.1.48). Catalysed by uridine kinase: UCK1, UCK2, UCKL1.
CMP => Cytidine. CMP + H2O <=> Cytidine + Orthophosphate (R00511, EC 3.1.3.5, 3.1.3.91). Catalysed by 5'-nucleotidase: NT5C1B, NT5C2, NT5M, NT5C, NT5C1A, NT5DC4; 5'-nucleotidase: NT5E; 7-methylguanosine nucleotidase: NT5C3A (100410953), NT5C3B (100414651).
Cytidine => CMP. UTP + Cytidine <=> UDP + CMP (R00516). Catalysed by uridine kinase: UCK1, UCK2, UCKL1.
CMP <=> CDP. ATP + CMP <=> ADP + CDP (R00512, EC 2.7.4.14). Catalysed by UMP-CMP kinase: CMPK1; UMP-CMP kinase 2, mitochondrial: CMPK2.
CDP => CMP. CDP + H2O <=> CMP + Orthophosphate (R00514, EC 3.6.1.5). Catalysed by apyrase: ENTPD8, ENTPD3.
dCTP => dCMP. dCTP + H2O <=> dCMP + Diphosphate (R01668, EC 3.6.1.12). Catalysed by dCTP diphosphatase: DCTPP1 (100408453), 100390892.
dCMP => dUMP. dCMP + H2O <=> dUMP + Ammonia (R01663, EC 3.5.4.12). Catalysed by dCMP deaminase: DCTD (100391178).
dCMP => Deoxycytidine. dCMP + H2O <=> Deoxycytidine + Orthophosphate (R01664, EC 3.1.3.5, 3.1.3.89). Catalysed by 5'-nucleotidase: NT5C1B, NT5C2, NT5M, NT5C, NT5C1A, NT5DC4; 5'-deoxynucleotidase: HDDC2; 5'-nucleotidase: NT5E.
Deoxycytidine => dCMP. ATP + Deoxycytidine <=> ADP + dCMP (R01666, EC 2.7.1.74). Catalysed by deoxycitidine/deoxyadenosine/deoxyguanosine kinase: DCK (100395055).
dCMP <=> dCDP. ATP + dCMP <=> ADP + dCDP (R01665, EC 2.7.4.14). Catalysed by UMP-CMP kinase: CMPK1; UMP-CMP kinase 2, mitochondrial: CMPK2.
2'-Deoxy-5-hydroxymethylcytidine-5'-diphosphate => 2'-Deoxy-5-hydroxymethylcytidine-5'-triphosphate. 2'-Deoxy-5-hydroxymethylcytidine-5'-diphosphate + ATP <=> 2'-Deoxy-5-hydroxymethylcytidine-5'-triphosphate + ADP (R00139, EC 2.7.4.6). Catalysed by nucleoside-diphosphate kinase: NME6, NME4, NME3, NME7, NME1, NME2.
Deoxycytidine => Deoxyuridine. Deoxycytidine + H2O <=> Deoxyuridine + Ammonia (R02485, EC 3.5.4.5). Catalysed by cytidine deaminase: CDA (108587695).
Cytidine => CMP. GTP + Cytidine <=> GDP + CMP (R00517, EC 2.7.1.48). Catalysed by uridine kinase: UCK1, UCK2, UCKL1.
Cytidine => CMP. dATP + Cytidine <=> dADP + CMP (R01548). Catalysed by uridine kinase: UCK1, UCK2, UCKL1.
Cytidine => Uridine. Cytidine + H2O <=> Uridine + Ammonia (R01878, EC 3.5.4.5). Catalysed by cytidine deaminase: CDA.
Cytidine => CMP. dGTP + Cytidine <=> dGDP + CMP (R02091). Catalysed by uridine kinase: UCK1, UCK2, UCKL1.
Cytidine => CMP. dCTP + Cytidine <=> dCDP + CMP (R02371). Catalysed by uridine kinase: UCK1, UCK2, UCKL1.
Cytidine => CMP. dUTP + Cytidine <=> dUDP + CMP (R02372). Catalysed by uridine kinase: UCK1, UCK2, UCKL1.
CTP => CDP. CTP + H2O <=> CDP + Orthophosphate (R00569, EC 3.6.1.5). Catalysed by apyrase: ENTPD8, ENTPD3.
P1,P4-Bis(5'-uridyl) tetraphosphate => UTP. P1,P4-Bis(5'-uridyl) tetraphosphate + H2O <=> UTP + UMP (R00969, EC 3.6.1.17). Catalysed by bis(5'-nucleosidyl)-tetraphosphatase: NUDT2 (100391999).

[Compounds on the reference map, across all species]
UDP; DNA; RNA; CMP; CTP; L-Glutamine; UTP; Urea; beta-Alanine; UMP; Uracil; CDP; 5-Phospho-alpha-D-ribose 1-diphosphate; Carbamoyl phosphate; Thymine; Thymidine; 3-Oxopropanoate; dCMP; Orotate; Uridine; (S)-Dihydroorotate; dTDP; dTMP; dUMP; Cytosine; Malonate; 5,6-Dihydrouracil; N-Carbamoyl-L-aspartate; dCTP; dTTP; dUTP; Cytidine; Deoxyuridine; 2-Deoxy-D-ribose 1-phosphate; dCDP; Barbiturate; Deoxycytidine; 3',5'-Cyclic CMP; 3-Hydroxypropanoate; Orotidine 5'-phosphate; Pseudouridine 5'-phosphate; (R)-3-Amino-2-methylpropanoate; dUDP; 3'-UMP; Carbamate; Pseudouridine; Methylmalonate; 2',3'-Cyclic CMP; 2',3'-Cyclic UMP; 5-Methylcytosine; 3-Ureidopropionate; 5-Hydroxymethyldeoxycytidylate; 5-Methylbarbiturate; 3'-CMP; P1,P4-Bis(5'-uridyl) tetraphosphate; 2'-Deoxy-5-hydroxymethylcytidine-5'-diphosphate; 2'-Deoxy-5-hydroxymethylcytidine-5'-triphosphate; 3-Oxo-3-ureidopropanoate; (Z)-3-Ureidoacrylate peracid; (Z)-3-Peroxyaminoacrylate; Aminoacrylate; Ureidoacrylate; 3-Oxo-3-ureidoisobutyrate; (R)-5,6-Dihydrothymine; (R)-3-Ureidoisobutyrate; 3',5'-Cyclic UMP

Name of this pathway: Pyrimidine metabolism - Callithrix jacchus (white-tufted-ear marmoset)
KEGG pathway cjc00240
Class: Metabolism > Nucleotide metabolism

[Modules complete in this genome]
Pyrimidine degradation, uracil => beta-alanine, thymine => 3-aminoisobutanoate (M00046)
Pyrimidine ribonucleotide biosynthesis, UMP => UDP/UTP,CDP/CTP (M00052)
Deoxyribonucleotide biosynthesis, ADP/GDP/CDP/UDP => dATP/dGTP/dCTP/dUTP (M00053)
Pyrimidine deoxyribonucleotide biosynthesis, UDP => dTTP (M00938)

[Related pathways]
Pentose phosphate pathway; Arginine biosynthesis; Alanine, aspartate and glutamate metabolism; Valine, leucine and isoleucine degradation; beta-Alanine metabolism
